A KEGG organism pathway
Organism: Heyndrickxia oleronia (Prokaryotes > Bacteria > Bacilli > Heyndrickxia)
Derived from the reference map by orthology, which does not show that the pathway is active here.

## Reactions
* Phosphoenolpyruvate <=> 3-Phosphonopyruvate (R00661, EC 5.4.2.9). Catalysed by phosphoenolpyruvate phosphomutase: aepX (I5818_22340).
* 3-Phosphonopyruvate => Phosphonoacetaldehyde. 3-Phosphonopyruvate <=> Phosphonoacetaldehyde + CO2 (R04053, EC 4.1.1.82). Catalysed by phosphonopyruvate decarboxylase: aepY (I5818_22335).
* Phosphonoacetaldehyde => Acetaldehyde. Phosphonoacetaldehyde + H2O <=> Acetaldehyde + Orthophosphate (R00747, EC 3.11.1.1). Catalysed by phosphonoacetaldehyde hydrolase: I5818_25585.
* alpha-D-Ribose 1,2-cyclic phosphate 5-phosphate => D-Ribose 1,5-bisphosphate. alpha-D-Ribose 1,2-cyclic phosphate 5-phosphate + H2O <=> D-Ribose 1,5-bisphosphate (R10205, EC 3.1.4.55). Catalysed by phosphoribosyl 1,2-cyclic phosphate phosphodiesterase: I5818_05040.
* 2-Aminoethylphosphonate => Phosphonoacetaldehyde. 2-Aminoethylphosphonate + Pyruvate <=> Phosphonoacetaldehyde + L-Alanine (R04152, EC 2.6.1.37). Catalysed by 2-aminoethylphosphonate-pyruvate transaminase: I5818_22330, phnW (I5818_25590).

Name of this pathway: Phosphonate and phosphinate metabolism - Heyndrickxia oleronia
KEGG pathway bou00440
Class: Metabolism > Metabolism of other amino acids

Natural products containing carbon-phosphorous bonds, so-called C-P compounds, are derivatives of phosphonate and phosphinate with substitution of alkyl group for hydrogen of phosphorus-hydrogen bonds. C-P compounds have been found in many organisms, but only protists and bacteria, mostly Actinobacteria, have biosynthetic capacity. A common reaction in the biosynthetic pathway is C-P bond forming reaction from phosphoenolpyruvate (PEP) to phosphonopyruvate (PnPy) catalyzed by PEP phosphomutase. 2-Aminoethylphosphonate (AEP) is the most abundant C-P compound in the natural world. AEP derivatives include phosphonoprotein, phosphonoglycan, and phosphonolipid. Other known C-P compounds are bioactive substances used in medicine (antibiotics) and agriculture (herbicide) such as fosfomycin, FR-33289, rhizocticin, and bialaphos.
